# RNA biosynthesis > RNA polymerase II-dependent transcription > RNA polymerase-II assembly and nuclear import > nuclear import factor (RIMA)

Organism: Capsicum annuum
Source: MapMan bin assignment (PLAZA 5.0)

Genes assigned to this bin (1):
- CAN.G1374.10

Identifier: 15.3.1.2
Parent bin: RNA biosynthesis > RNA polymerase II-dependent transcription > RNA polymerase-II assembly and nuclear import
